Cytochrome c assembly in Geobacillus subterraneus

Class: Protein modification. Proteins placed by automatic annotation (unreviewed entries).

Other members. Genes: resA (GsuE55_05920, A0A679FLG2)
